A KEGG organism pathway
Organism: Sporothrix schenckii (Eukaryotes > Fungi > Ascomycetes > Sordariomycetes)
Projected from a reference pathway through KEGG orthologs, so not all of it need apply to this organism.

## Reaction sequence 1
(1) Acetyl-[acyl-carrier protein] + Malonyl-[acyl-carrier protein] => Acetoacetyl-[acp]. Acetyl-[acyl-carrier protein] + Malonyl-[acyl-carrier protein] <=> Acetoacetyl-[acp] + CO2 + Acyl-carrier protein (R04355, EC 2.3.1.179, 2.3.1.86). Catalysed by fatty acid synthase subunit alpha, fungi type: SPSK_04795; 3-oxoacyl-[acyl-carrier-protein] synthase II: SPSK_07150.
(2) Acetoacetyl-[acp] <=> (3R)-3-Hydroxybutanoyl-[acyl-carrier protein]. (3R)-3-Hydroxybutanoyl-[acyl-carrier protein] + NADP+ <=> Acetoacetyl-[acp] + NADPH + H+ (R04533, EC 1.1.1.100, 2.3.1.86). Catalysed by 3-oxoacyl-[acyl-carrier protein] reductase: SPSK_02700, SPSK_00871; fatty acid synthase subunit alpha, fungi type: SPSK_04795.
(3) (3R)-3-Hydroxybutanoyl-[acyl-carrier protein] <=> But-2-enoyl-[acyl-carrier protein]. (3R)-3-Hydroxybutanoyl-[acyl-carrier protein] <=> But-2-enoyl-[acyl-carrier protein] + H2O (R04428, EC 2.3.1.86). Catalysed by fatty acid synthase subunit beta, fungi type: SPSK_04790.
(4) But-2-enoyl-[acyl-carrier protein] <=> Butyryl-[acp]. Butyryl-[acp] + NADP+ <=> But-2-enoyl-[acyl-carrier protein] + NADPH + H+ (R04430, EC 2.3.1.86, 1.3.1.-). Catalysed by fatty acid synthase subunit beta, fungi type: SPSK_04790; mitochondrial enoyl-[acyl-carrier protein] reductase / trans-2-enoyl-CoA reductase: SPSK_06296.
(5) Butyryl-[acp] + Malonyl-[acyl-carrier protein] => 3-Oxohexanoyl-[acp]. Butyryl-[acp] + Malonyl-[acyl-carrier protein] <=> 3-Oxohexanoyl-[acp] + CO2 + Acyl-carrier protein (R04952, EC 2.3.1.179, 2.3.1.86). Catalysed by fatty acid synthase subunit alpha, fungi type: SPSK_04795; 3-oxoacyl-[acyl-carrier-protein] synthase II: SPSK_07150.
(6) 3-Oxohexanoyl-[acp] <=> (3R)-3-Hydroxyhexanoyl-[acyl-carrier protein]. (3R)-3-Hydroxyhexanoyl-[acyl-carrier protein] + NADP+ <=> 3-Oxohexanoyl-[acp] + NADPH + H+ (R04953, EC 1.1.1.100, 2.3.1.86). Catalysed by 3-oxoacyl-[acyl-carrier protein] reductase: SPSK_02700, SPSK_00871; fatty acid synthase subunit alpha, fungi type: SPSK_04795.
(7) (3R)-3-Hydroxyhexanoyl-[acyl-carrier protein] <=> trans-Hex-2-enoyl-[acp]. (3R)-3-Hydroxyhexanoyl-[acyl-carrier protein] <=> trans-Hex-2-enoyl-[acp] + H2O (R04954, EC 2.3.1.86). Catalysed by fatty acid synthase subunit beta, fungi type: SPSK_04790.
(8) trans-Hex-2-enoyl-[acp] <=> Hexanoyl-[acp]. Hexanoyl-[acp] + NADP+ <=> trans-Hex-2-enoyl-[acp] + NADPH + H+ (R04956, EC 2.3.1.86, 1.3.1.-). Catalysed by fatty acid synthase subunit beta, fungi type: SPSK_04790; mitochondrial enoyl-[acyl-carrier protein] reductase / trans-2-enoyl-CoA reductase: SPSK_06296.
(9) Hexanoyl-[acp] + Malonyl-[acyl-carrier protein] => 3-Oxooctanoyl-[acp]. Hexanoyl-[acp] + Malonyl-[acyl-carrier protein] <=> 3-Oxooctanoyl-[acp] + CO2 + Acyl-carrier protein (R04957, EC 2.3.1.179, 2.3.1.86). Catalysed by fatty acid synthase subunit alpha, fungi type: SPSK_04795; 3-oxoacyl-[acyl-carrier-protein] synthase II: SPSK_07150.
(10) 3-Oxooctanoyl-[acp] <=> (3R)-3-Hydroxyoctanoyl-[acyl-carrier protein]. (3R)-3-Hydroxyoctanoyl-[acyl-carrier protein] + NADP+ <=> 3-Oxooctanoyl-[acp] + NADPH + H+ (R04536, EC 1.1.1.100, 2.3.1.86). Catalysed by 3-oxoacyl-[acyl-carrier protein] reductase: SPSK_02700, SPSK_00871; fatty acid synthase subunit alpha, fungi type: SPSK_04795.
(11) (3R)-3-Hydroxyoctanoyl-[acyl-carrier protein] <=> trans-Oct-2-enoyl-[acp]. (3R)-3-Hydroxyoctanoyl-[acyl-carrier protein] <=> trans-Oct-2-enoyl-[acp] + H2O (R04537, EC 2.3.1.86). Catalysed by fatty acid synthase subunit beta, fungi type: SPSK_04790.
(12) trans-Oct-2-enoyl-[acp] <=> Octanoyl-[acp]. Octanoyl-[acp] + NADP+ <=> trans-Oct-2-enoyl-[acp] + NADPH + H+ (R04959, EC 2.3.1.86, 1.3.1.-). Catalysed by fatty acid synthase subunit beta, fungi type: SPSK_04790; mitochondrial enoyl-[acyl-carrier protein] reductase / trans-2-enoyl-CoA reductase: SPSK_06296.
(13) Octanoyl-[acp] + Malonyl-[acyl-carrier protein] => 3-Oxodecanoyl-[acp]. Octanoyl-[acp] + Malonyl-[acyl-carrier protein] <=> 3-Oxodecanoyl-[acp] + CO2 + Acyl-carrier protein (R04960, EC 2.3.1.179, 2.3.1.86). Catalysed by fatty acid synthase subunit alpha, fungi type: SPSK_04795; 3-oxoacyl-[acyl-carrier-protein] synthase II: SPSK_07150.
(14) 3-Oxodecanoyl-[acp] <=> (3R)-3-Hydroxydecanoyl-[acyl-carrier protein]. (3R)-3-Hydroxydecanoyl-[acyl-carrier protein] + NADP+ <=> 3-Oxodecanoyl-[acp] + NADPH (R04534, EC 1.1.1.100, 2.3.1.86). Catalysed by 3-oxoacyl-[acyl-carrier protein] reductase: SPSK_02700, SPSK_00871; fatty acid synthase subunit alpha, fungi type: SPSK_04795.
(15) (3R)-3-Hydroxydecanoyl-[acyl-carrier protein] <=> trans-Dec-2-enoyl-[acp]. (3R)-3-Hydroxydecanoyl-[acyl-carrier protein] <=> trans-Dec-2-enoyl-[acp] + H2O (R04535, EC 2.3.1.86). Catalysed by fatty acid synthase subunit beta, fungi type: SPSK_04790.
(16) trans-Dec-2-enoyl-[acp] <=> Decanoyl-[acp]. Decanoyl-[acp] + NADP+ <=> trans-Dec-2-enoyl-[acp] + NADPH + H+ (R04962, EC 2.3.1.86, 1.3.1.-). Catalysed by fatty acid synthase subunit beta, fungi type: SPSK_04790; mitochondrial enoyl-[acyl-carrier protein] reductase / trans-2-enoyl-CoA reductase: SPSK_06296.
(17) Decanoyl-[acp] + Malonyl-[acyl-carrier protein] => 3-Oxododecanoyl-[acp]. Decanoyl-[acp] + Malonyl-[acyl-carrier protein] <=> 3-Oxododecanoyl-[acp] + CO2 + Acyl-carrier protein (R04963, EC 2.3.1.179, 2.3.1.86). Catalysed by fatty acid synthase subunit alpha, fungi type: SPSK_04795; 3-oxoacyl-[acyl-carrier-protein] synthase II: SPSK_07150.
(18) 3-Oxododecanoyl-[acp] <=> (3R)-3-Hydroxydodecanoyl-[acyl-carrier protein]. (3R)-3-Hydroxydodecanoyl-[acyl-carrier protein] + NADP+ <=> 3-Oxododecanoyl-[acp] + NADPH + H+ (R04964, EC 1.1.1.100, 2.3.1.86). Catalysed by 3-oxoacyl-[acyl-carrier protein] reductase: SPSK_02700, SPSK_00871; fatty acid synthase subunit alpha, fungi type: SPSK_04795.
(19) (3R)-3-Hydroxydodecanoyl-[acyl-carrier protein] <=> trans-Dodec-2-enoyl-[acp]. (3R)-3-Hydroxydodecanoyl-[acyl-carrier protein] <=> trans-Dodec-2-enoyl-[acp] + H2O (R04965, EC 2.3.1.86). Catalysed by fatty acid synthase subunit beta, fungi type: SPSK_04790.
(20) trans-Dodec-2-enoyl-[acp] <=> Dodecanoyl-[acyl-carrier protein]. Dodecanoyl-[acyl-carrier protein] + NADP+ <=> trans-Dodec-2-enoyl-[acp] + NADPH + H+ (R04725, EC 2.3.1.86, 1.3.1.-). Catalysed by fatty acid synthase subunit beta, fungi type: SPSK_04790; mitochondrial enoyl-[acyl-carrier protein] reductase / trans-2-enoyl-CoA reductase: SPSK_06296.
(21) Dodecanoyl-[acyl-carrier protein] + Malonyl-[acyl-carrier protein] => 3-Oxotetradecanoyl-[acp]. Dodecanoyl-[acyl-carrier protein] + Malonyl-[acyl-carrier protein] <=> 3-Oxotetradecanoyl-[acp] + CO2 + Acyl-carrier protein (R04726, EC 2.3.1.179, 2.3.1.86). Catalysed by fatty acid synthase subunit alpha, fungi type: SPSK_04795; 3-oxoacyl-[acyl-carrier-protein] synthase II: SPSK_07150.
(22) 3-Oxotetradecanoyl-[acp] <=> (3R)-3-Hydroxytetradecanoyl-[acyl-carrier protein]. (3R)-3-Hydroxytetradecanoyl-[acyl-carrier protein] + NADP+ <=> 3-Oxotetradecanoyl-[acp] + NADPH + H+ (R04566, EC 1.1.1.100, 2.3.1.86). Catalysed by 3-oxoacyl-[acyl-carrier protein] reductase: SPSK_02700, SPSK_00871; fatty acid synthase subunit alpha, fungi type: SPSK_04795.
(23) (3R)-3-Hydroxytetradecanoyl-[acyl-carrier protein] <=> trans-Tetradec-2-enoyl-[acp]. (3R)-3-Hydroxytetradecanoyl-[acyl-carrier protein] <=> trans-Tetradec-2-enoyl-[acp] + H2O (R04568, EC 2.3.1.86). Catalysed by fatty acid synthase subunit beta, fungi type: SPSK_04790.
(24) trans-Tetradec-2-enoyl-[acp] <=> Tetradecanoyl-[acp]. Tetradecanoyl-[acp] + NADP+ <=> trans-Tetradec-2-enoyl-[acp] + NADPH + H+ (R04967, EC 2.3.1.86, 1.3.1.-). Catalysed by fatty acid synthase subunit beta, fungi type: SPSK_04790; mitochondrial enoyl-[acyl-carrier protein] reductase / trans-2-enoyl-CoA reductase: SPSK_06296.
(25) Tetradecanoyl-[acp] + Malonyl-[acyl-carrier protein] => 3-Oxohexadecanoyl-[acp]. Tetradecanoyl-[acp] + Malonyl-[acyl-carrier protein] <=> 3-Oxohexadecanoyl-[acp] + CO2 + Acyl-carrier protein (R04968, EC 2.3.1.179, 2.3.1.86). Catalysed by fatty acid synthase subunit alpha, fungi type: SPSK_04795; 3-oxoacyl-[acyl-carrier-protein] synthase II: SPSK_07150.
(26) 3-Oxohexadecanoyl-[acp] <=> (3R)-3-Hydroxypalmitoyl-[acyl-carrier protein]. (3R)-3-Hydroxypalmitoyl-[acyl-carrier protein] + NADP+ <=> 3-Oxohexadecanoyl-[acp] + NADPH + H+ (R04543, EC 1.1.1.100, 2.3.1.86). Catalysed by 3-oxoacyl-[acyl-carrier protein] reductase: SPSK_02700, SPSK_00871; fatty acid synthase subunit alpha, fungi type: SPSK_04795.
(27) (3R)-3-Hydroxypalmitoyl-[acyl-carrier protein] <=> trans-Hexadec-2-enoyl-[acp]. (3R)-3-Hydroxypalmitoyl-[acyl-carrier protein] <=> trans-Hexadec-2-enoyl-[acp] + H2O (R04544, EC 2.3.1.86). Catalysed by fatty acid synthase subunit beta, fungi type: SPSK_04790.
(28) trans-Hexadec-2-enoyl-[acp] <=> Hexadecanoyl-[acp]. Hexadecanoyl-[acp] + NADP+ <=> trans-Hexadec-2-enoyl-[acp] + NADPH + H+ (R04970, EC 2.3.1.86, 1.3.1.-). Catalysed by fatty acid synthase subunit beta, fungi type: SPSK_04790; mitochondrial enoyl-[acyl-carrier protein] reductase / trans-2-enoyl-CoA reductase: SPSK_06296.

## Reaction sequence 2
(1) Acetyl-CoA <=> Malonyl-CoA. ATP + Acetyl-CoA + HCO3- <=> ADP + Orthophosphate + Malonyl-CoA (R00742, EC 6.4.1.2). Catalysed by acetyl-CoA carboxylase / biotin carboxylase 1: SPSK_06848.
(2) Malonyl-CoA => Malonyl-[acyl-carrier protein]. Malonyl-CoA + Acyl-carrier protein <=> CoA + Malonyl-[acyl-carrier protein] (R01626, EC 2.3.1.39, 2.3.1.86). Catalysed by [acyl-carrier-protein] S-malonyltransferase: SPSK_05393; fatty acid synthase subunit beta, fungi type: SPSK_04790.
(3) From the substrate of step 1: Acetyl-CoA => Acetyl-[acyl-carrier protein]. Acetyl-CoA + Acyl-carrier protein <=> CoA + Acetyl-[acyl-carrier protein] (R01624, EC 2.3.1.86). Catalysed by fatty acid synthase subunit beta, fungi type: SPSK_04790.
(4) Acetyl-[acyl-carrier protein] + Malonyl-[acyl-carrier protein] => Acetoacetyl-[acp]. Reaction R04355 (SPSK_04795, SPSK_07150), as in step 1 of reaction sequence 1.

## Further reactions
  Hexadecanoic acid => Palmitoyl-CoA. ATP + Hexadecanoic acid + CoA <=> AMP + Palmitoyl-CoA + Diphosphate (R01280, EC 6.2.1.3). Catalysed by long-chain-fatty-acid---CoA ligase: SPSK_05043, SPSK_04065, SPSK_08737.
  Acyl-[acyl-carrier protein] + Malonyl-[acyl-carrier protein] => 3-Oxoacyl-[acyl-carrier protein]. Acyl-[acyl-carrier protein] + Malonyl-[acyl-carrier protein] <=> 3-Oxoacyl-[acyl-carrier protein] + CO2 + Acyl-carrier protein (R02768, EC 2.3.1.179). Catalysed by 3-oxoacyl-[acyl-carrier-protein] synthase II: SPSK_07150.
  3-Oxoacyl-[acyl-carrier protein] <=> (3R)-3-Hydroxyacyl-[acyl-carrier protein]. (3R)-3-Hydroxyacyl-[acyl-carrier protein] + NADP+ <=> 3-Oxoacyl-[acyl-carrier protein] + NADPH + H+ (R02767, EC 1.1.1.100). Catalysed by 3-oxoacyl-[acyl-carrier protein] reductase: SPSK_02700, SPSK_00871.
  trans-2,3-Dehydroacyl-[acyl-carrier protein] <=> Acyl-[acyl-carrier protein]. Acyl-[acyl-carrier protein] + NADP+ <=> trans-2,3-Dehydroacyl-[acyl-carrier protein] + NADPH + H+ (R01404, EC 1.3.1.-). Catalysed by fatty acid synthase subunit beta, fungi type: SPSK_04790; mitochondrial enoyl-[acyl-carrier protein] reductase / trans-2-enoyl-CoA reductase: SPSK_06296.
  Hexadecanoyl-[acp] + Malonyl-[acyl-carrier protein] => 3-Oxostearoyl-[acp]. Hexadecanoyl-[acp] + Malonyl-[acyl-carrier protein] <=> 3-Oxostearoyl-[acp] + Acyl-carrier protein + CO2 (R07762, EC 2.3.1.179). Catalysed by 3-oxoacyl-[acyl-carrier-protein] synthase II: SPSK_07150.
  3-Oxostearoyl-[acp] <=> (3R)-3-Hydroxyoctadecanoyl-[acyl-carrier protein]. 3-Oxostearoyl-[acp] + NADPH + H+ <=> (3R)-3-Hydroxyoctadecanoyl-[acyl-carrier protein] + NADP+ (R07763, EC 1.1.1.100). Catalysed by 3-oxoacyl-[acyl-carrier protein] reductase: SPSK_02700, SPSK_00871.
  Hexadecanoyl-[acp] => Palmitoyl-CoA. Hexadecanoyl-[acp] + CoA <=> Palmitoyl-CoA + Acyl-carrier protein (R10700, EC 2.3.1.86). Catalysed by fatty acid synthase subunit beta, fungi type: SPSK_04790.
  Long-chain fatty acid => Long-chain acyl-CoA. ATP + Long-chain fatty acid + CoA <=> AMP + Diphosphate + Long-chain acyl-CoA (R00390, EC 6.2.1.3). Catalysed by long-chain-fatty-acid---CoA ligase: SPSK_05043, SPSK_04065, SPSK_08737.
  Malonyl-CoA + Acetyl-CoA => Long-chain acyl-CoA. Acetyl-CoA + n Malonyl-CoA + 2n NADPH + 4n H+ <=> Long-chain acyl-CoA + n CoA + n CO2 + 2n NADP+ + n H2O (R05190, EC 2.3.1.86). Catalysed by fatty acid synthase subunit alpha, fungi type: SPSK_04795; fatty acid synthase subunit beta, fungi type: SPSK_04790.
  Malonate => Malonyl-CoA. ATP + Malonate + CoA <=> AMP + Diphosphate + Malonyl-CoA (R12300, EC 6.2.1.76, 6.2.1.-). Catalysed by malonyl-CoA/methylmalonyl-CoA synthetase: SPSK_05089.

## Other genes on the map
  SPSK_02030: NADH dehydrogenase (ubiquinone) 1 alpha/beta subcomplex 1 [K03955]

The pathway described above: Fatty acid biosynthesis - Sporothrix schenckii
KEGG pathway ssck00061
Class: Metabolism > Lipid metabolism

## Modules complete in this genome
  beta-Oxidation, acyl-CoA synthesis (M00086)
  Fatty acid biosynthesis, initiation (M00082)
  Fatty acid biosynthesis, elongation (M00083)
